A KEGG organism pathway
Organism: Chryseobacterium taklimakanense (Prokaryotes > Bacteria > Bacteroidota > Chryseobacterium)
Derived from the reference map by orthology, which does not show that the pathway is active here.

## Reactions
- Acetyl-CoA <=> Acetoacetyl-CoA. 2 Acetyl-CoA <=> CoA + Acetoacetyl-CoA (R00238, EC 2.3.1.9). Catalysed by acetyl-CoA C-acetyltransferase: thlA (4412677_00685).
- (S)-3-Hydroxy-3-methylglutaryl-CoA => Acetoacetate + Acetyl-CoA. (S)-3-Hydroxy-3-methylglutaryl-CoA <=> Acetyl-CoA + Acetoacetate (R01360, EC 4.1.3.4). Catalysed by hydroxymethylglutaryl-CoA lyase: yngG (4412677_01522).
- Succinate semialdehyde => Succinate. Succinate semialdehyde + NAD+ + H2O <=> Succinate + NADH + H+ (R00713, EC 1.2.1.16). Catalysed by succinate-semialdehyde dehydrogenase / glutarate-semialdehyde dehydrogenase: sad (4412677_01254).
- Succinate semialdehyde => Succinate. Succinate semialdehyde + NADP+ + H2O <=> Succinate + NADPH + H+ (R00714, EC 1.2.1.16, 1.2.1.79). Catalysed by succinate-semialdehyde dehydrogenase / glutarate-semialdehyde dehydrogenase: sad.
- Acetoacetate <=> Acetoacetyl-CoA. Succinyl-CoA + Acetoacetate <=> Succinate + Acetoacetyl-CoA (R00410, EC 2.8.3.5). Catalysed by 3-oxoacid CoA-transferase subunit A: scoA (4412677_00530); 3-oxoacid CoA-transferase subunit B: scoB (4412677_00528).
- Succinate <=> Fumarate. Quinone + Succinate <=> Hydroquinone + Fumarate (R02164, EC 1.3.5.1). Catalysed by succinate dehydrogenase flavoprotein subunit: frdA (4412677_01270); succinate dehydrogenase iron-sulfur subunit: frdB (4412677_01268); succinate dehydrogenase cytochrome b subunit: 4412677_01271.
- Crotonoyl-CoA => Butanoyl-CoA. Butanoyl-CoA + NAD+ <=> Crotonoyl-CoA + NADH + H+ (R01171, EC 1.3.1.44). Catalysed by enoyl-[acyl-carrier protein] reductase / trans-2-enoyl-CoA reductase (NAD+): 4412677_01117.
- Crotonoyl-CoA <=> (S)-3-Hydroxybutanoyl-CoA. (S)-3-Hydroxybutanoyl-CoA <=> Crotonoyl-CoA + H2O (R03026, EC 4.2.1.150). Catalysed by short-chain-enoyl-CoA hydratase: echA8_2 (4412677_01393).
- (S)-3-Hydroxybutanoyl-CoA <=> Acetoacetyl-CoA. (S)-3-Hydroxybutanoyl-CoA + NAD+ <=> Acetoacetyl-CoA + NADH + H+ (R01975, EC 1.1.1.35). Catalysed by 3-hydroxyacyl-CoA dehydrogenase: 4412677_00323.
- (S)-3-Hydroxybutanoyl-CoA <=> Acetoacetyl-CoA. (S)-3-Hydroxybutanoyl-CoA + NADP+ <=> Acetoacetyl-CoA + NADPH + H+ (R01976, EC 1.1.1.157). Catalysed by 3-hydroxybutyryl-CoA dehydrogenase: paaH_1 (4412677_00646), paaH_2 (4412677_00762), paaH_3 (4412677_01105).

This pathway is Butanoate metabolism - Chryseobacterium taklimakanense.
KEGG pathway ctak00650
Class: Metabolism > Carbohydrate metabolism
